# Brachyspira hyodysenteriae BHZ375

Carbohydrate-active enzymes of this genome, by CAZy family (locus or protein name [GenBank protein]).
Taxonomy ID: 159
Lineage: cellular organisms; Bacteria; Pseudomonadati; Spirochaetota; Spirochaetia; Brachyspirales; Brachyspiraceae; Brachyspira
Glycoside Hydrolases (GH) in 20 proteins; GlycosylTransferases (GT) in 42 proteins; Carbohydrate Esterases (CE) in 3 proteins; Carbohydrate-Binding Modules (CBM) in 5 proteins

GH1
  GQX60_04210 [QTM08095.1]
GH2
  GQX60_09970 (UidA) [QTM09182.1]
  GQX60_10780 [QTM09332.1]
GH3
  GQX60_12110 [QTM09587.1]
  GQX60_12360 [QTM09637.1]
  GQX60_12105 [QTM09586.1]
GH4
  GQX60_04515 [QTM08150.1]
GH13
  GQX60_01400 (TreC) [QTM07569.1]
  GQX60_05170 [QTM08276.1]
GH19
  GQX60_08050 [QTM08818.1]
GH23
  GQX60_01710 [QTM07631.1]
  GQX60_03460 [QTM07956.1]
  GQX60_02185 [QTM07722.1]
  GQX60_01705 [QTM07630.1]
GH23+CBM50+CBM50
  GQX60_12660 [QTM09695.1]
GH32
  GQX60_12320 [QTM09629.1]
GH57
  GQX60_04525 [QTM08152.1]
  GQX60_10265 [QTM09239.1]
  GQX60_00105 [QTM07320.1]
GHnc
  GQX60_01990 [QTM07685.1]
GT2
  GQX60_08155 [QTM08835.1]
  GQX60_11715 [QTM09511.1]
  GQX60_07285 [QTM08679.1]
  GQX60_07265 [QTM08676.1]
  GQX60_05045 [QTM09790.1]
  GQX60_07275 [QTM08678.1]
  GQX60_02785 [QTM07833.1]
  GQX60_03015 [QTM07874.1]
  GQX60_07205 [QTM08666.1]
  GQX60_12080 [QTM09582.1]
GT2+GT2
  GQX60_06570 [QTM08543.1]
GT4
  GQX60_01635 [QTM07616.1]
GT5
  GQX60_02020 [QTM07691.1]
  GQX60_12330 (GlgA) [QTM09631.1]
GT8
  GQX60_02990 (fragment) [QTM09777.1]
  GQX60_09765 (fragment) [QTM09144.1]
  GQX60_03020 [QTM07875.1]
  GQX60_02995 [QTM09778.1]
GT9
  GQX60_11615 [QTM09492.1]
  GQX60_07220 [QTM08668.1]
  GQX60_00415 [QTM07380.1]
  GQX60_05050 [QTM08253.1]
GT10
  GQX60_12655 (fragment) [QTM09694.1]
GT11
  GQX60_13030 [QTM09833.1]
GT19
  GQX60_09525 (LpxB) [QTM09097.1]
GT28
  GQX60_00465 [QTM07390.1]
  GQX60_02940 [QTM07862.1]
  GQX60_02945 [QTM07863.1]
GT30
  GQX60_12710 [QTM09705.1]
GT35
  GQX60_10740 (GlgP) [QTM09324.1]
GT51
  GQX60_00615 [QTM07417.1]
  GQX60_06675 [QTM08564.1]
  GQX60_12180 (PbpC) [QTM09601.1]
GT117
  GQX60_06320 (fragment) [QTM08495.1]
GT119
  GQX60_02730 [QTM07823.1]
  GQX60_00460 [QTM07389.1]
GTnc
  GQX60_03025 [QTM09780.1]
  GQX60_04605 [QTM08167.1]
  GQX60_04595 [QTM08165.1]
  GQX60_02965 [QTM07867.1]
  GQX60_10995 [QTM09375.1]
  GQX60_00050 [QTM07309.1]
CE7
  GQX60_09180 [QTM09030.1]
CE9
  GQX60_11785 (NagA) [QTM09524.1]
CE11
  GQX60_05140 (LpxC) [QTM08270.1]
CBM48
  GQX60_11770 [QTM09522.1]
CBM50
  GQX60_04120 [QTM08077.1]
CBM50+CBM50
  GQX60_03105 [QTM07891.1]
CBM50+CBM50+CBM50+CBM50+CBM50+CBM50+CBM50
  GQX60_10285 [QTM09242.1]